Selenocysteinyl-tRNA(Sec) biosynthesis in Vibrio xiamenensis

Class: Aminoacyl-tRNA biosynthesis. Proteins placed by automatic annotation (unreviewed entries).

Sub-pathway: L-seryl-tRNA(Sec) from L-serine and tRNA(Sec)
Step 1 of 1: serine--tRNA ligase (EC 6.1.1.11). Genes: serS (SAMN04488136_10796, A0A1G7ZAN1)
  tRNA(Sec) + L-serine + ATP = L-seryl-tRNA(Sec) + AMP + diphosphate + H(+) [RHEA:42580]
  tRNA(Ser) + L-serine + ATP = L-seryl-tRNA(Ser) + AMP + diphosphate + H(+) [RHEA:12292]

Sub-pathway: selenocysteinyl-tRNA(Sec) from L-seryl-tRNA(Sec) (bacterial route)
Step 1 of 1: L-seryl-tRNA(Sec) selenium transferase (EC 2.9.1.1). Genes: selA (SAMN04488136_11725, A0A1G8CQL3)
  L-seryl-tRNA(Sec) + selenophosphate + H(+) = L-selenocysteinyl-tRNA(Sec) + phosphate [RHEA:22728]
